# Steroid degradation - Streptomyces buecherae
KEGG pathway sby00984
Organism: Streptomyces buecherae (Prokaryotes > Bacteria > Actinomycetota > Streptomyces)
Derived from the reference map by orthology, which does not show that the pathway is active here.
Class: Metabolism > Xenobiotics biodegradation and metabolism

Reactions:
* Cholesterol => Cholest-4-en-3-one. Cholesterol + Oxygen <=> Cholest-4-en-3-one + Hydrogen peroxide (R01459, EC 1.1.3.6). Catalysed by cholesterol oxidase: H7H31_20860.
* 3-[(3aS,4S,7aS)-7a-Methyl-1,5-dioxo-octahydro-1H-inden-4-yl]propanoate => 3-[(3aS,4S,7aS)-7a-Methyl-1,5-dioxo-octahydro-1H-inden-4-yl]propanoyl-CoA. ATP + 3-[(3aS,4S,7aS)-7a-Methyl-1,5-dioxo-octahydro-1H-inden-4-yl]propanoate + CoA <=> AMP + Diphosphate + 3-[(3aS,4S,7aS)-7a-Methyl-1,5-dioxo-octahydro-1H-inden-4-yl]propanoyl-CoA (R10769, EC 6.2.1.41). Catalysed by HIP---CoA ligase: H7H31_00530.
* 5-Androstene-3,17-dione <=> Androstenedione (R09955, EC 5.3.3.1). Catalysed by steroid Delta-isomerase: H7H31_00630, H7H31_00635, H7H31_09555.
